RNA degradation - Tropheryma whipplei Twist
KEGG pathway twh03018
Organism: Tropheryma whipplei Twist (Prokaryotes > Bacteria > Actinomycetota > Tropheryma)
The steps and any description are KEGG's general ones. This genome's genes are matched to them by orthology.
Class: Genetic Information Processing > Folding, sorting and degradation

[Genes]
* rng (TWT_474): ribonuclease G [K08300; EC 3.1.26.12]
* eno (TWT_783): enolase [K01689; EC 4.2.1.11]
* gpsI (TWT_421): polyribonucleotide nucleotidyltransferase [K00962; EC 2.7.7.8]
* rho (TWT_436): transcription termination factor Rho [K03628]
* TWT_615: unknown [K12574; EC 3.1.-.-]
* dnaK (TWT_750): chaperone protein [K04043]
* groEL2 (TWT_441): 60 kDa chaperonin 2 [K04077; EC 5.6.1.7]
* pcnA (TWT_800): poly(A) polymerase [K00970; EC 2.7.7.19]
